Organism: Myroides odoratus. Proteins placed by automatic annotation (unreviewed entries).

Member: UDP-3-O-(3-hydroxymyristoyl)glucosamine N-acyltransferase (EC 2.3.1.191). Genes: lpxD_2 (NCTC11179_01412, A0A378RLL1), lpxD_3 (NCTC11179_01536, A0A378RMP9)
  a UDP-3-O-[(3R)-3-hydroxyacyl]-alpha-D-glucosamine + a (3R)-hydroxyacyl-[ACP] = a UDP-2-N,3-O-bis[(3R)-3-hydroxyacyl]-alpha-D-glucosamine + holo-[ACP] + H(+) [RHEA:53836]

Pathway: LPS lipid A biosynthesis (bacterial outer membrane biogenesis) in Myroides odoratus.
